Organism: Hymenobacter amundsenii. Proteins placed by automatic annotation (unreviewed entries).

Sub-pathway: phenylpyruvate from prephenate
Step 1 of 1: prephenate dehydratase (EC 4.2.1.51). Genes: CDA63_04395 (A0A246FR79)
  prephenate + H(+) = 3-phenylpyruvate + CO2 + H2O [RHEA:21648]

Pathway: L-phenylalanine biosynthesis (amino-acid biosynthesis) in Hymenobacter amundsenii.
